L-methionine biosynthesis via de novo pathway in Microbacter margulisiae

Class: Amino-acid biosynthesis. Proteins placed by automatic annotation (unreviewed entries).

Sub-pathway: L-homoserine from L-aspartate
Step 1 of 3: aspartate kinase (EC 2.7.2.4). Genes: FHX64_000502 (A0A7W5DPT1)
  L-aspartate + ATP = 4-phospho-L-aspartate + ADP [RHEA:23776]
Step 1 of 3: aspartate kinase (EC 2.7.2.4); homoserine dehydrogenase (EC 1.1.1.3). Genes: FHX64_000040 (A0A7W5DMX9)
  L-aspartate + ATP = 4-phospho-L-aspartate + ADP [RHEA:23776]
  L-homoserine + NAD(+) = L-aspartate 4-semialdehyde + NADH + H(+) [RHEA:15757]
  L-homoserine + NADP(+) = L-aspartate 4-semialdehyde + NADPH + H(+) [RHEA:15761]
Step 2 of 3: aspartate-semialdehyde dehydrogenase (EC 1.2.1.11). Genes: asd (FHX64_001013, A0A7W5DPT3)
  L-aspartate 4-semialdehyde + phosphate + NADP(+) = 4-phospho-L-aspartate + NADPH + H(+) [RHEA:24284]

Sub-pathway: L-methionine from L-homocysteine (MetH route)
Step 1 of 1: methionine synthase (EC 2.1.1.13). Genes: FHX64_000031 (A0A7W5GZV3)
  (6S)-5-methyl-5,6,7,8-tetrahydrofolate + L-homocysteine = (6S)-5,6,7,8-tetrahydrofolate + L-methionine [RHEA:11172]

Sub-pathway: O-acetyl-L-homoserine from L-homoserine
Step 1 of 1: homoserine O-acetyltransferase (EC 2.3.1.31). Genes: metAA (FHX64_001278, A0A7W5H1X2)
  L-homoserine + acetyl-CoA = O-acetyl-L-homoserine + CoA [RHEA:13701]
